AMP biosynthesis via salvage pathway in Paecilomyces variotii No. 5

Class: Purine metabolism. Proteins placed by automatic annotation (unreviewed entries).

Sub-pathway: AMP from adenine
Step 1 of 1: adenine phosphoribosyltransferase (EC 2.4.2.7). Genes: PVAR5_8371 (V5FNP3)
  AMP + diphosphate = 5-phospho-alpha-D-ribose 1-diphosphate + adenine [RHEA:16609]

Sub-pathway: AMP from adenosine
Step 1 of 1: adenosine kinase (EC 2.7.1.20). Genes: PVAR5_7249 (V5FKV1)
  adenosine + ATP = AMP + ADP + H(+) [RHEA:20824]
